Lanosterol biosynthesis in Fusarium tricinctum

Class: Terpene metabolism. Proteins placed by automatic annotation (unreviewed entries).

Sub-pathway: lanosterol from farnesyl diphosphate
Step 1 of 3: squalene synthase (EC 2.5.1.21). Genes: BKA59DRAFT_268902 (A0A8K0RSK7)
  2 (2E,6E)-farnesyl diphosphate + NADPH + H(+) = squalene + 2 diphosphate + NADP(+) [RHEA:32295]
  2 (2E,6E)-farnesyl diphosphate + NADH + H(+) = squalene + 2 diphosphate + NAD(+) [RHEA:32299]
Step 2 of 3: squalene monooxygenase (EC 1.14.14.17). Genes: BKA59DRAFT_245020 (A0A8K0RU21)
  squalene + reduced [NADPH--hemoprotein reductase] + O2 = (S)-2,3-epoxysqualene + oxidized [NADPH--hemoprotein reductase] + H2O + H(+) [RHEA:25282]
